RNA processing > RNA modification > acetylation > tRNA/rRNA cytidine acetyltransferase
Tarenaya hassleriana, MapMan bin assignment (PLAZA 5.0)

Identifier: 16.5.9.1
Parent bin: RNA processing > RNA modification > acetylation

Genes assigned to this bin (1):
- THA.LOC104819600
